FFAR2: predicted functional interactions
Reactome functional interaction network. Organism: Homo sapiens.

FFAR2 has a predicted functional interaction (classifier score) with CMTM5 (0.89), CNIH1 (0.89), GPR37L1 (0.91).